Organism: Utricularia gibba
Source: MapMan bin assignment (PLAZA 5.0)

Genes assigned to this bin (1):
- unitig_899.g14680

MapMan bin: Chromatin organisation > nucleosome remodeling > SWR1 chromatin remodeling complex > component SWC6
Identifier: 12.4.4.3
Parent bin: Chromatin organisation > nucleosome remodeling > SWR1 chromatin remodeling complex
